Organism: Hoylesella oralis ATCC 33269. Proteins placed by automatic annotation (unreviewed entries).

Sub-pathway: L-valine from pyruvate
Step 1 of 4: acetolactate synthase (EC 2.2.1.6). Genes: ilvB (HMPREF0663_10981, E7RP80), ilvN (HMPREF0663_10982, E7RP81)
  2 pyruvate + H(+) = (2S)-2-acetolactate + CO2 [RHEA:25249]
Step 3 of 4: dihydroxy-acid dehydratase (EC 4.2.1.9). Genes: ilvD (HMPREF0663_10980, E7RP79)
  (2R,3R)-2,3-dihydroxy-3-methylpentanoate = (S)-3-methyl-2-oxopentanoate + H2O [RHEA:27694]
  (2R)-2,3-dihydroxy-3-methylbutanoate = 3-methyl-2-oxobutanoate + H2O [RHEA:24809]
Step 4 of 4: branched-chain-amino-acid transaminase (EC 2.6.1.42). Genes: ilvE (HMPREF0663_11307, E7RQ56)
  L-isoleucine + 2-oxoglutarate = (S)-3-methyl-2-oxopentanoate + L-glutamate [RHEA:24801]
  L-valine + 2-oxoglutarate = 3-methyl-2-oxobutanoate + L-glutamate [RHEA:24813]
  L-leucine + 2-oxoglutarate = 4-methyl-2-oxopentanoate + L-glutamate [RHEA:18321]

Not placed at a step:
Other members. Genes: ilvC (HMPREF0663_10984, E7RP83)

Pathway: L-valine biosynthesis (amino-acid biosynthesis) in Hoylesella oralis ATCC 33269.
